L-homocysteine biosynthesis in Plasmodium gonderi

Class: Amino-acid biosynthesis. Proteins placed by automatic annotation (unreviewed entries).

Sub-pathway: L-homocysteine from S-adenosyl-L-homocysteine
Step 1 of 1: adenosylhomocysteinase (EC 3.13.2.1). Genes: PGO_101050 (A0A1Y1JI92)
  S-adenosyl-L-homocysteine + H2O = L-homocysteine + adenosine [RHEA:21708]
